Tricarboxylic acid cycle in Kushneria phosphatilytica

Class: Carbohydrate metabolism. Proteins placed by automatic annotation (unreviewed entries).

Sub-pathway: succinate from succinyl-CoA (ligase route)
Step 1 of 1: succinate--CoA ligase (ADP-forming) (EC 6.2.1.5); succinate--CoA ligase (GDP-forming) (EC 6.2.1.4). Genes: sucD (FY550_05970, A0A1S1NTF0), sucC (FY550_05965, A0A5C0ZXU4)
  succinate + ATP + CoA = succinyl-CoA + ADP + phosphate [RHEA:17661]
  GTP + succinate + CoA = succinyl-CoA + GDP + phosphate [RHEA:22120]

Sub-pathway: fumarate from succinate (eukaryal route)
Step 1 of 1: succinate dehydrogenase (EC 1.3.5.1). Genes: FY550_05940 (A0A1S1NY91)
  a quinone + succinate = fumarate + a quinol [RHEA:40523]

Sub-pathway: (S)-malate from fumarate
Step 1 of 1: fumarate hydratase (EC 4.2.1.2). Genes: fumC (FY550_09075, A0A1S1NWY7)
  (S)-malate = fumarate + H2O [RHEA:12460]

Sub-pathway: oxaloacetate from (S)-malate (quinone route)
Step 1 of 1: malate dehydrogenase (quinone) (EC 1.1.5.4). Genes: FY550_11815 (A0A1S1NSX0)
  (S)-malate + a quinone = a quinol + oxaloacetate [RHEA:46012]

Sub-pathway: isocitrate from oxaloacetate
Step 1 of 2: citrate synthase (unknown stereospecificity) (EC 2.3.3.16); citrate (Si)-synthase (EC 2.3.3.1). Genes: gltA (FY550_05925, A0A1S1NTG7)
  oxaloacetate + acetyl-CoA + H2O = citrate + CoA + H(+) [RHEA:16845]
Step 2 of 2: aconitate hydratase (EC 4.2.1.3). Genes: acnA (FY550_13140, A0A5C0ZZC0)
  citrate = D-threo-isocitrate [RHEA:10336]

Not placed at a step:
Other members. Genes: sdhD (FY550_05935, A0A1S1NX77)
